Protoporphyrin-IX biosynthesis in Thermomonospora curvata DSM 43183

Class: Porphyrin-containing compound metabolism. Proteins placed by automatic annotation (unreviewed entries).

Sub-pathway: 5-aminolevulinate from L-glutamyl-tRNA(Glu)
Step 1 of 2: glutamyl-tRNA reductase (EC 1.2.1.70). Genes: hemA (Tcur_4440, D1A493)
  (S)-4-amino-5-oxopentanoate + tRNA(Glu) + NADP(+) = L-glutamyl-tRNA(Glu) + NADPH + H(+) [RHEA:12344]
Step 2 of 2: glutamate-1-semialdehyde 2,1-aminomutase (EC 5.4.3.8). Genes: hemL (Tcur_4434, D1A487)
  (S)-4-amino-5-oxopentanoate = 5-aminolevulinate [RHEA:14265]

Sub-pathway: coproporphyrinogen-III from 5-aminolevulinate
Step 1 of 4: porphobilinogen synthase (EC 4.2.1.24). Genes: Tcur_4437 (D1A490)
  2 5-aminolevulinate = porphobilinogen + 2 H2O + H(+) [RHEA:24064]
Step 4 of 4: uroporphyrinogen decarboxylase (EC 4.1.1.37). Genes: hemE (Tcur_1763, D1AC71)
  uroporphyrinogen III + 4 H(+) = coproporphyrinogen III + 4 CO2 [RHEA:19865]
